L-ascorbate biosynthesis I (L-galactose pathway)

Organism: Daucus carota subsp. Sativus
Source: CarrotCyc enzyme list, placed on PMN pathways by enzyme name (computationally predicted pathway/genome database)

Identifier: PWY-882
Synonyms: vitamin C biosynthesis; ascorbic acid biosynthesis; L-ascorbic acid biosynthesis I; Smirnoff-Wheeler pathway
Pathway class: Ascorbate Biosynthesis
Evidence in the reference record: computational

Summary (from the reference record of this pathway):
Ascorbate (vitamin C) is an important antioxidant and an enzyme cofactor. Higher plants and higher animals (but not humans) can synthesize ascorbate. Plants provide the major dietary vitamin C source for humans. The plant ascorbate biosynthesis pathways have only been recently proposed. They differ from what was found in mammals. About the different routes of ascorbate biosynthesis in plants: The existence of alternative routes in plants and the contribution of each route to ascorbate biosynthesis in vivo have been under debate. Wheeler et al originally proposed a so called linear L-galactose pathway (depicted here) that will require PMI (phosphomannose isomerase), PMM (phosphomannomutase) and VTC1 (GDP-D-mannose pyrophosphorylase) among the others [PMID 9620799]. The failure of detecting PMI activity in many plants in the past has prompted the search for alternative routes and the subsequent proposal of the L-gulose pathway (see L-ascorbate biosynthesis II (plants, L-gulose pathway)) [PMID 12954627], VTC2 cycle (see VTC2 cycle) [PMID 17485667], and extended VTC2 cycle (see extended VTC2 cycle) [PMID 17950389]. However, the recent detection of PMI activity in Arabidopsis, the lower ascorbate contents observed in a PMI silencing line of tobacco, and conversely the higher ascorbate contents obtained in a PMI over-expressing line, and the lower ascorbate levels in the Arabidopsis VTC1 mutants all argue in favor of the linear L-galactose pathway (reviewed in [PMID 18824398]). Another controversial is on VTC2/VTC5. Two activities of VTC2 have been reported, GDP-L-galactose phosphorylase and GDP-L-galactose: hexose-1-P guanylyltransferase. One study suggested the major activity of VTC2 being the guanylyltransferase activity [PMID 17485667], whereas another study suggested phosphorylase being the major activity of VTC2 [PMID 17462988]. The guanylyltransferase activity is critical for the VTC2 cycle and the extended VTC2 cycle. Nonetheless, both activities lead to the formation of L-galactose-1-P, an intermediate in the L-galactose pathway. Arabidopsis double mutants of VTC2/VTC5 are seedling lethal, which can be rescued by supplementation with L-galactose [PMID 17877701]. It demonstrates that the L-galactose pathway is a critical source of ascorbate, at least in Arabidopsis. The extended VTC2 cycle, includes an extra yet unidentified enzyme in comparison with the VTC2 cycle. The putative GDP-D-mannose 2"-epimerase catalyzes the reversible conversion of GDP-D-glucose to GDP-D-mannose. GDP-D-glucose, that can be formed by VTC2, strongly inhibits the GDP-D-mannose 3",5"-epimerase, another enzyme in the VTC2 cycle. Thus, the conversion of the "toxic" GDP-D-glucose by the extended VTC2 cycle puts the pathway in favor over the original VTC2 cycle (reviewed in [PMID 17950389]). In addition, the extended VTC2 cycle can make direct use of D-glucose-1-P which is derived from photosynthesis. The intermediate GDP-sugars in ascorbate biosynthesis are also substrates for cell wall polysaccharides and protein glycosylation. Regulation of ascorbate biosynthesis: Ascorabte biosynthesis is regulated at multiple levels (reviewed in [PMID 18824398]). Jasmonates, which have been shown to increase ascorbate levels in Arabidopsis, were found to induce expression of several genes in the ascorbate biosynthesis pathway, including VTC1, GME (GDP-D-mannose 3",5"-epimerase), and VTC2/VTC5. In addition, VTC2/VTC5, VTC4 (L-galactose-1-P phosphatase), and L-galactono-1,4-lactone dehydrogenase which catalyzes the last step of the L-galactose pathway, were shown regulated by light. The enzyme activity of GME was found under feedback inhibition. Feedback inhibition of VTC2, not at the enzyme activity level, were indicated at the transcriptional level. Experiments with Arabidopsis cell suspension culture indicate that the rate limiting step in ascorbate biosynthesis occurs between D-mannose and L-galactose [PMID 10517845, 16413588]. GME possibly catalyzes the rate limiting step in this pathway [PMID 16413588].

Reaction steps:
1. β-D-fructofuranose 6-phosphate <=> D-mannopyranose 6-phosphate (EC 5.3.1.8; MANNPISOM-RXN)
   enzyme: mannose-6-phosphate isomerase, encoded by DCAR_017188, DCAR_023602
2. D-mannopyranose 6-phosphate => α-D-mannose 1-phosphate (EC 5.4.2.8; PHOSMANMUT-RXN)
   enzyme: phosphomannomutase, encoded by DCAR_008599, DCAR_006435
3. H+ + α-D-mannose 1-phosphate + GTP => GDP-α-D-mannose + diphosphate (EC 2.7.7.13; 2.7.7.13-RXN)
   enzyme: mannose-1-phosphate guanylyltransferase, encoded by DCAR_011740, DCAR_013965, DCAR_016508
4. GDP-α-D-mannose <=> GDP-β-L-galactose (EC 5.1.3.18; RXN-1882)
   enzyme: GDP-D-mannose:GDP-L-gulose epimerase, encoded by DCAR_024194, DCAR_027261
5. GDP-β-L-galactose + phosphate => H+ + GDP + β-L-galactose 1-phosphate (EC 2.7.7.69; RXNQT-4141)
   enzyme: GDP-L-galactose phosphorylase, encoded by DCAR_013194, DCAR_016654
6. β-L-galactose 1-phosphate + H2O => L-galactopyranose + phosphate (EC 3.1.3.93; RXNQT-4142)
   enzyme: L-galactose 1-phosphate phosphatase, encoded by DCAR_002226, DCAR_030585, DCAR_023012
7. L-galactopyranose + NAD+ => H+ + L-galactono-1,4-lactone + NADH (EC 1.1.1.316; RXN-1884)
   enzyme: L-galactose dehydrogenase, encoded by DCAR_021917
8. 2 oxidized c-type cytochrome + L-galactono-1,4-lactone => L-ascorbate + 2 reduced c-type cytochrome + 3 H+ (EC 1.3.2.3; GALACTONOLACTONE-DEHYDROGENASE-RXN)
   enzyme: L-galactono-1,4-lactone dehydrogenase, encoded by DCAR_020543

Genes (16): DCAR_017188, DCAR_023602, DCAR_008599, DCAR_006435, DCAR_011740, DCAR_013965, DCAR_016508, DCAR_024194, DCAR_027261, DCAR_013194, DCAR_016654, DCAR_002226, DCAR_030585, DCAR_023012, DCAR_021917, DCAR_020543
